MapMan bin: Protein translocation > nucleus > nucleocytoplasmic transport > cargo receptor activities > export karyopherin (XPO2)
Species: Chara braunii
Database: MapMan bin assignment (PLAZA 5.0)
Identifier: 23.5.1.2.10
Parent bin: Protein translocation > nucleus > nucleocytoplasmic transport > cargo receptor activities

Genes assigned to this bin (1):
- CBR_g50023
